Lipoprotein biosynthesis (N-acyl transfer) in Lentzea tibetensis

Class: Protein modification. Proteins placed by automatic annotation (unreviewed entries).

Member: apolipoprotein N-acyltransferase (EC 2.3.1.269). Genes: lnt (FKR81_02805, A0A563F2W8)
  N-terminal S-1,2-diacyl-sn-glyceryl-L-cysteinyl-[lipoprotein] + a glycerophospholipid = N-acyl-S-1,2-diacyl-sn-glyceryl-L-cysteinyl-[lipoprotein] + a 2-acyl-sn-glycero-3-phospholipid + H(+) [RHEA:48228]
